A KEGG organism pathway
Organism: Neisseria animaloris (Prokaryotes > Bacteria > Betaproteobacteria > Neisseria)
The steps and any description are KEGG's general ones. This genome's genes are matched to them by orthology.

Reactions
- UDP-glucose <=> UDP-glucuronate. UDP-glucose + H2O + 2 NAD+ <=> UDP-glucuronate + 2 NADH + 2 H+ (R00286, EC 1.1.1.22). Catalysed by UDPglucose 6-dehydrogenase: ugd (NCTC12227_00037).
- D-Glucose 1-phosphate => UDP-glucose. UTP + D-Glucose 1-phosphate <=> Diphosphate + UDP-glucose (R00289, EC 2.7.7.9). Catalysed by UTP--glucose-1-phosphate uridylyltransferase: gtaB (NCTC12227_00544).
- D-Ribulose 5-phosphate <=> D-Xylulose 5-phosphate (R01529, EC 5.1.3.1). Catalysed by ribulose-phosphate 3-epimerase: rpe (NCTC12227_01026).

The pathway described above: Pentose and glucuronate interconversions - Neisseria animaloris
KEGG pathway nani00040
Class: Metabolism > Carbohydrate metabolism
